L-valine degradation in Loxia leucoptera

Class: Amino-acid degradation. Proteins placed by automatic annotation (unreviewed entries).

Member: 3-hydroxyisobutyryl-CoA hydrolase (EC 3.1.2.4). Genes: Hibch (LOXLEU_R12241, A0A7K9GT78)
  3-hydroxy-2-methylpropanoyl-CoA + H2O = 3-hydroxy-2-methylpropanoate + CoA + H(+) [RHEA:20888]
